Organism: Propionibacterium cyclohexanicum. Proteins placed by automatic annotation (unreviewed entries).

Sub-pathway: XMP from IMP
Step 1 of 1: IMP dehydrogenase (EC 1.1.1.205). Genes: guaB (SAMN05443377_103136, A0A1H9QIE1)
  IMP + NAD(+) + H2O = XMP + NADH + H(+) [RHEA:11708]

Pathway: XMP biosynthesis via de novo pathway (purine metabolism) in Propionibacterium cyclohexanicum.
